AGORA2 Leuconostoc carnosum JB16: Aminosugar metabolism
Organism: Leuconostoc carnosum JB16
9 reactions and 7 genes.
Reactions are grouped by the subsystem they have in other AGORA2 strains.

- N-acetyl-D-glucosamine 6-phosphate(2-) + H2O => Acetate + D-Glucosamine 6-phosphate in the cytoplasm. N-Acetylglucosamine-6-Phosphate Deacetylase (EC 3.5.1.25), encoded by C270_RS01965.
- D-Glucosamine 6-phosphate + H2O => D-Fructose 6-phosphate + Ammonium in the cytoplasm. Glucosamine-6-Phosphate Deaminase (EC 3.5.99.6), encoded by C270_RS06915.
- D-Fructose 6-phosphate + L-glutamine => D-Glucosamine 6-phosphate + L-glutamate in the cytoplasm. Glutamine-Fructose-6-Phosphate Transaminase (EC 2.6.1.16), encoded by C270_RS05065.
- N-Acetyl-D-glucosamine 1-phosphate + H+ + UTP => Diphosphate + UDP-N-acetyl-alpha-D-glucosamine(2-) in the cytoplasm. UDP-N-Acetylglucosamine Diphosphorylase (EC 2.7.7.23), encoded by C270_RS02140 and C270_RS02140.
- UDP-N-acetyl-alpha-D-glucosamine(2-) <=> UDP-N-acetyl-D-mannosamine in the cytoplasm. UDP-N-acetylglucosamine 2-epimerase (EC 5.1.3.14), no gene assigned.
- UDP-N-acetyl-D-mannosamine + Undecaprenyl diphospho N-acetyl-glucosamine <=> N-Acetyl-beta-D-mannosaminyl-1,4-N-acetyl-D- glucosaminyldiphosphoundecaprenol + H+ + UDP in the cytoplasm. beta-1,4-N-acetylmannosaminyltransferase (EC 2.4.1.187), no gene assigned.
- UDP-N-acetyl-alpha-D-glucosamine(2-) <=> UDP-N-acetyl-D-galactosamine(2-) in the cytoplasm. UDP-N-Acetylglucosamine 4-Epimerase (EC 5.1.3.7), encoded by C270_RS01400.
- Phosphoenolpyruvate + UDP-N-acetyl-alpha-D-glucosamine(2-) <=> phosphate + UDP-N-acetyl-3-O-(1-carboxyvinyl)-D-glucosamine in the cytoplasm. UDP-N-acetylglucosamine 1-carboxyvinyltransferase (EC 2.5.1.7), encoded by C270_RS06405.
- UDP-D-galactose(2-) => UDP-D-galacto-1,4-furanose in the cytoplasm. UDPgalactopyranose mutase (EC 5.4.99.9), encoded by C270_RS03185.

Genes: C270_RS01965, C270_RS06915, C270_RS05065, C270_RS01400, C270_RS06405, C270_RS02140, C270_RS03185